Glycerophospholipid metabolism in Prevotella dentalis DSM 3688
Subsystem of AGORA2 Prevotella dentalis DSM 3688, a genome-scale metabolic model of Prevotella dentalis DSM 3688, version 2.01. It holds 88 reactions and 12 genes.
Reactions are grouped by the subsystem they have in other AGORA2 strains.

1. 1-tetradecanoyl-sn-glycerol 3-phosphate O-acyltransferase (n-C12:0) (AGPAT120), EC 2.3.1.51
   1-acyl-sn-glycerol 3-phosphate(2-) + Dodecanoyl-ACP (n-C12:0ACP) → acyl carrier protein + 1,2-didodecanoyl-sn-glycerol 3-phosphate  (cytoplasm)
   Genes: HMPREF9136_RS01270

2. 2-methylbutanoyl-CoA[acyl-carrier-protein] transferase (2MBCOATA), EC 2.3.1.180
   2-methylbutanoyl-CoA(4-) + acyl carrier protein ⇌ 2-methylbutanoyl-ACP,2-methylbutyryl-ACP + Coenzyme A  (cytoplasm)
   Genes: HMPREF9136_RS11870

3. 14-methyl-hexa-decanoyl-ACP[acyl-carrier-protein] transferase (AIHPDCOATA), EC 2.3.1.180
   14-methyl-hexa-decanoyl-ACP + Coenzyme A ⇌ acyl carrier protein + fa12coa,Anteiso-C17:0 CoA Anteisoheptadecanoyl-CoA  (cytoplasm)
   Genes: HMPREF9136_RS11870

4. 12-methyl-tetra-decanoyl-ACP[acyl-carrier-protein] transferase (AIPDCOATA), EC 2.3.1.180
   12-methyl-tetra-decanoyl-ACP + Coenzyme A ⇌ acyl carrier protein + fa4coa,Anteiso-C15:0 CoA Anteisopentadecanoyl-CoA  (cytoplasm)
   Genes: HMPREF9136_RS11870

5. 2-methylpropionyl-CoA[acyl-carrier-protein] transferase (IBCOATA), EC 2.3.1.180
   acyl carrier protein + isobutyryl-CoA(4-) ⇌ 2-methylpropionyl-ACP,isobutyryl-ACP + Coenzyme A  (cytoplasm)
   Genes: HMPREF9136_RS11870

6. 14-methyl-pentadecanoyl-ACP[acyl-carrier-protein] transferase (IHDCOATA), EC 2.3.1.180
   14-methyl-pentadecanoyl-ACP + Coenzyme A ⇌ acyl carrier protein + fa6coa,Iso-C16:0 CoA Isohexadecanoyl-CoA  (cytoplasm)
   Genes: HMPREF9136_RS11870

7. 15-methyl-hexa-decanoyl-ACP[acyl-carrier-protein] transferase (IHPDCOATA), EC 2.3.1.180
   15-methyl-hexa-decanoyl-ACP + Coenzyme A ⇌ acyl carrier protein + fa11coa, Iso-C17:0 CoA Isoheptadecanoyl-CoA  (cytoplasm)
   Genes: HMPREF9136_RS11870

8. 13-methyl-tetra-decanoyl-ACP[acyl-carrier-protein] transferase (IPDCOATA), EC 2.3.1.180
   13-methyl-tetra-decanoyl-ACP + Coenzyme A ⇌ acyl carrier protein + fa3coa,Iso-C15:0 CoA Isopentadecanoyl-CoA  (cytoplasm)
   Genes: HMPREF9136_RS11870

9. 12-methyl-tridecanoyl-ACP[acyl-carrier-protein] transferase (ITDCOATA), EC 2.3.1.180
   12-methyl-tridecanoyl-ACP + Coenzyme A ⇌ acyl carrier protein + fa1coa,Iso-C14:0 CoA Isotetradecanoyl-CoA  (cytoplasm)
   Genes: HMPREF9136_RS11870

10. 3-methylbutanoyl-CoA[acyl-carrier-protein] transferase (IVCOATA), EC 2.3.1.180
   acyl carrier protein + Isovaleryl-CoA ⇌ 3-methylbutanoyl-ACP,isovaleryl-ACP + Coenzyme A  (cytoplasm)
   Genes: HMPREF9136_RS11870

11. hexadecanoyl-ACP[acyl-carrier-protein] transferase (PMTCOATA), EC 2.3.1.180
   Coenzyme A + Palmitoyl-ACP (n-C16:0ACP) ⇌ acyl carrier protein + Palmitoyl-CoA (n-C16:0CoA)  (cytoplasm)
   Genes: HMPREF9136_RS11870

12. stearyl-ACP[acyl-carrier-protein] transferase (STCOATA), EC 2.3.1.180
   Coenzyme A + Octadecanoyl-ACP (n-C18:0ACP) ⇌ acyl carrier protein + Stearoyl-CoA (n-C18:0CoA)  (cytoplasm)
   Genes: HMPREF9136_RS11870

13. tetradecanoyl-ACP[acyl-carrier-protein] transferase (TDCOATA), EC 2.3.1.180
   Coenzyme A + Myristoyl-ACP (n-C14:0ACP) ⇌ acyl carrier protein + Tetradecanoyl-CoA (n-C14:0CoA)  (cytoplasm)
   Genes: HMPREF9136_RS11870

14. myristoyl-1-acylglycerol-3-phosphate O-acyltransferase (ACOAAGPAT140), EC 2.3.1.51
   1-tetradecanoyl-sn-glycerol 3-phosphate + Tetradecanoyl-CoA (n-C14:0CoA) → Coenzyme A + 1,2-ditetradecanoyl-sn-glycerol 3-phosphate  (cytoplasm)
   Genes: HMPREF9136_RS01270

15. CDP-diacylglycerol synthetase (n-C14:0) (DASYN140), EC 2.7.7.41
   CTP + proton + 1,2-ditetradecanoyl-sn-glycerol 3-phosphate → CDP-1,2-ditetradecanoylglycerol + Diphosphate  (cytoplasm)
   Genes: HMPREF9136_RS03495

16. Phosphatidylserine syntase (n-C14:0) (PSSA140), EC 2.7.8.8
   CDP-1,2-ditetradecanoylglycerol + L-serine → CMP + proton + phosphatidylserine (ditetradecanoyl, n-C14:0)  (cytoplasm)
   Genes: HMPREF9136_RS01805

17. Phosphatidylserine decarboxylase (n-C14:0) (PSD140), EC 4.1.1.65
   proton + phosphatidylserine (ditetradecanoyl, n-C14:0) → Carbon dioxide + phosphatidylethanolamine (ditetradecanoyl, n-C14:0)  (cytoplasm)
   Genes: HMPREF9136_RS01800

18. stearoyl-1-acylglycerol-3-phosphate O-acyltransferase (ACOAAGPAT180), EC 2.3.1.51
   1-octadecanoyl-sn-glycerol 3-phosphate + Stearoyl-CoA (n-C18:0CoA) → Coenzyme A + 1,2-dioctadecanoyl-sn-glycerol 3-phosphate  (cytoplasm)
   Genes: HMPREF9136_RS01270

19. cardiolipin hydrolase periplasm n C18 0 (CLPNH180)
   proton + 1,2-dioctadecanoyl-sn-glycerol 3-phosphate + Phosphatidylglycerol (dioctadecanoyl, n-C18:0) → cardiolipin (tetraoctadecanoyl, n-C18:0) + Water  (cytoplasm)

20. stearoyl-cardiolipin synthase (CLPNS180), EC 2.7.8.-
   2 Phosphatidylglycerol (dioctadecanoyl, n-C18:0) ⇌ cardiolipin (tetraoctadecanoyl, n-C18:0) + Glycerol  (cytoplasm)
   Genes: HMPREF9136_RS03590 or HMPREF9136_RS09720

21. myristoyl-cardiolipin synthase (CLPNS140), EC 2.7.8.-
   2 Phosphatidylglycerol (ditetradecanoyl, n-C14:0) ⇌ cardiolipin (tetratetradecanoyl, n-C14:0) + Glycerol  (cytoplasm)
   Genes: HMPREF9136_RS09720 or HMPREF9136_RS03590

22. palmitoyl-cardiolipin synthase (CLPNS160), EC 2.7.8.-
   2 Phosphatidylglycerol (dihexadecanoyl, n-C16:0) ⇌ cardiolipin (tetrahexadecanoyl, n-C16:0) + Glycerol  (cytoplasm)
   Genes: HMPREF9136_RS03590 or HMPREF9136_RS09720

23. anteisopentadecanoyl-cardiolipin synthase (CLPNSAI15), EC 2.7.8.-
   2 Phosphatidylglycerol (12-methyl-tetradecanoyl, anteiso-C15) ⇌ cardiolipin (12-methyl-tetradecanoyl, anteiso-C15) + Glycerol  (cytoplasm)
   Genes: HMPREF9136_RS09720 or HMPREF9136_RS03590

24. anteisoheptadecanoyl-cardiolipin synthase (CLPNSAI17), EC 2.7.8.-
   2 Phosphatidylglycerol (14-methyl-hexadecanoyl, anteiso-C17) ⇌ cardiolipin (14-methyl-hexadecanoyl, anteiso-C17) + Glycerol  (cytoplasm)
   Genes: HMPREF9136_RS09720 or HMPREF9136_RS03590

25. isotetradecanoyl-cardiolipin synthase (CLPNSI14), EC 2.7.8.-
   2 Phosphatidylglycerol (12-methyltridecanoyl, iso-C14) ⇌ cardiolipin (12-methyl-tridecanoyl, iso-C14) + Glycerol  (cytoplasm)
   Genes: HMPREF9136_RS03590 or HMPREF9136_RS09720

26. isopentadecanoyl-cardiolipin synthase (CLPNSI15), EC 2.7.8.-
   2 Phosphatidylglycerol (13-methyltetradecanoyl, iso-C15) ⇌ cardiolipin (13-methyl-tetradecanoyl, iso-C15) + Glycerol  (cytoplasm)
   Genes: HMPREF9136_RS09720 or HMPREF9136_RS03590

27. isohexadecanoyl-cardiolipin synthase (CLPNSI16), EC 2.7.8.-
   2 Phosphatidylglycerol (14-methylpentadecanoyl, iso-C16) ⇌ cardiolipin (14-methyl-pentadecanoyl, iso-C16) + Glycerol  (cytoplasm)
   Genes: HMPREF9136_RS03590 or HMPREF9136_RS09720

28. isoheptadecanoyl-cardiolipin synthase (CLPNSI17), EC 2.7.8.-
   2 Phosphatidylglycerol (15-methyl-hexadecanoyl, iso-C17) ⇌ cardiolipin (15-methyl-hexadecanoyl, iso-C17) + Glycerol  (cytoplasm)
   Genes: HMPREF9136_RS09720 or HMPREF9136_RS03590

29. CDP-diacylglycerol synthetase (n-C18:0) (DASYN180), EC 2.7.7.41
   CTP + proton + 1,2-dioctadecanoyl-sn-glycerol 3-phosphate → CDP-1,2-dioctadecanoylglycerol + Diphosphate  (cytoplasm)
   Genes: HMPREF9136_RS03495

30. Phosphatidylserine syntase (n-C18:0) (PSSA180), EC 2.7.8.8
   CDP-1,2-dioctadecanoylglycerol + L-serine → CMP + proton + phosphatidylserine (dioctadecanoyl, n-C18:0)  (cytoplasm)
   Genes: HMPREF9136_RS01805

31. Phosphatidylserine decarboxylase (n-C18:0) (PSD180), EC 4.1.1.65
   proton + phosphatidylserine (dioctadecanoyl, n-C18:0) → Carbon dioxide + phosphatidylethanolamine (dioctadecanoyl, n-C18:0)  (cytoplasm)
   Genes: HMPREF9136_RS01800

32. palmitoyl-1-acylglycerol-3-phosphate O-acyltransferase (ACOAAGPAT160), EC 2.3.1.51
   1-hexadecanoyl-sn-glycerol 3-phosphate + Palmitoyl-CoA (n-C16:0CoA) → Coenzyme A + 1,2-dihexadecanoyl-sn-glycerol 3-phosphate  (cytoplasm)
   Genes: HMPREF9136_RS01270

33. CDP-diacylglycerol synthetase (n-C16:0) (DASYN160), EC 2.7.7.41
   CTP + proton + 1,2-dihexadecanoyl-sn-glycerol 3-phosphate → CDP-1,2-dihexadecanoylglycerol + Diphosphate  (cytoplasm)
   Genes: HMPREF9136_RS03495

34. Phosphatidylserine syntase (n-C16:0) (PSSA160), EC 2.7.8.8
   CDP-1,2-dihexadecanoylglycerol + L-serine → CMP + proton + phosphatidylserine (dihexadecanoyl, n-C16:0)  (cytoplasm)
   Genes: HMPREF9136_RS01805

35. Phosphatidylserine decarboxylase (n-C16:0) (PSD160), EC 4.1.1.65
   proton + phosphatidylserine (dihexadecanoyl, n-C16:0) → Carbon dioxide + phosphatidylethanolamine (dihexadecanoyl, n-C16:0)  (cytoplasm)
   Genes: HMPREF9136_RS01800

36. isotetradecanoyl-1-acylglycerol-3-phosphate O-acyltransferase (ACOAAGPATI14), EC 2.3.1.51
   1-isotetradecanoyl-sn-glycerol 3-phosphate (12-methyl-tridecanoyl, iso-C14) + fa1coa,Iso-C14:0 CoA Isotetradecanoyl-CoA → Coenzyme A + proton + 1,2-diisotetradecanoyl-sn-glycerol 3-phosphate (12-methyl-tridecanoyl, iso-C14)  (cytoplasm)
   Genes: HMPREF9136_RS01270

37. isotetradecanoyl-phosphatidate cytidylyltransferase (DASYNI14), EC 2.7.7.41
   CTP + proton + 1,2-diisotetradecanoyl-sn-glycerol 3-phosphate (12-methyl-tridecanoyl, iso-C14) → CDP-1,2-diisotetradecanoylglycerol (12-methyl-tridecanoyl, iso-C14) + Diphosphate  (cytoplasm)
   Genes: HMPREF9136_RS03495

38. isotetradecanoyl-CDPdiacylglycerol-serine O-phosphatidyltransferase (PSSAI14), EC 2.7.8.8
   CDP-1,2-diisotetradecanoylglycerol (12-methyl-tridecanoyl, iso-C14) + L-serine → CMP + proton + Phosphatidylserine (12-methyl-tridecanoyl, iso-C14)  (cytoplasm)
   Genes: HMPREF9136_RS01805

39. isotetradecanoyl-phosphatidylserine decarboxylase (PSDI14), EC 4.1.1.65
   proton + Phosphatidylserine (12-methyl-tridecanoyl, iso-C14) → Carbon dioxide + Phosphatidylethanolamine (12-methyl-tridecanoyl, iso-C14)  (cytoplasm)
   Genes: HMPREF9136_RS01800

40. isopentadecanoyl-1-acylglycerol-3-phosphate O-acyltransferase (ACOAAGPATI15), EC 2.3.1.51
   1-isopentadecanoyl-sn-glycerol 3-phosphate (13-methyl-tetradecanoyl, iso-C15) + fa3coa,Iso-C15:0 CoA Isopentadecanoyl-CoA → Coenzyme A + proton + 1,2-diisopentadecanoyl-sn-glycerol 3-phosphate (13-methyl-tetradecanoyl, iso-C15)  (cytoplasm)
   Genes: HMPREF9136_RS01270

41. isopentadecanoyl-phosphatidate cytidylyltransferase (DASYNI15), EC 2.7.7.41
   CTP + proton + 1,2-diisopentadecanoyl-sn-glycerol 3-phosphate (13-methyl-tetradecanoyl, iso-C15) → CDP-1,2-diisopentadecanoylglycerol (13-methyl-tetradecanoyl, iso-C15) + Diphosphate  (cytoplasm)
   Genes: HMPREF9136_RS03495

42. isopentadecanoyl-CDPdiacylglycerol-serine O-phosphatidyltransferase (PSSAI15), EC 2.7.8.8
   CDP-1,2-diisopentadecanoylglycerol (13-methyl-tetradecanoyl, iso-C15) + L-serine → CMP + proton + Phosphatidylserine (13-methyl-tetradecanoyl, iso-C15)  (cytoplasm)
   Genes: HMPREF9136_RS01805

43. isopentadecanoyl-phosphatidylserine decarboxylase (PSDI15), EC 4.1.1.65
   proton + Phosphatidylserine (13-methyl-tetradecanoyl, iso-C15) → Carbon dioxide + Phosphatidylethanolamine (13-methyl-tetradecanoyl, iso-C15)  (cytoplasm)
   Genes: HMPREF9136_RS01800

44. isoheptadecanoyl-1-acylglycerol-3-phosphate O-acyltransferase (ACOAAGPATI17), EC 2.3.1.51
   1-isoheptadecanoyl-sn-glycerol 3-phosphate (15-methyl-hexadecanoyl, iso-C17) + fa11coa, Iso-C17:0 CoA Isoheptadecanoyl-CoA → Coenzyme A + 1,2-diisoheptadecanoyl-sn-glycerol 3-phosphate (15-methyl-hexadecanoyl, iso-C17)  (cytoplasm)
   Genes: HMPREF9136_RS01270

45. isoheptadecanoyl-phosphatidate cytidylyltransferase (DASYNI17), EC 2.7.7.41
   CTP + proton + 1,2-diisoheptadecanoyl-sn-glycerol 3-phosphate (15-methyl-hexadecanoyl, iso-C17) → CDP-1,2-diisoheptadecanoylglycerol (15-methyl-hexadecanoyl, iso-C17) + Diphosphate  (cytoplasm)
   Genes: HMPREF9136_RS03495

46. isoheptadecanoyl-CDPdiacylglycerolsn-glycerol-3-phosphate 3-phosphatidyltransferase (PGSAI17), EC 2.7.8.5
   CDP-1,2-diisoheptadecanoylglycerol (15-methyl-hexadecanoyl, iso-C17) + Glycerol 3-phosphate → CMP + proton + Phosphatidylglycerophosphate (15-methyl-hexadecanoyl, iso-C17)  (cytoplasm)

47. isoheptadecanoyl-Phosphatidylglycerophosphate phosphohydrolase (PGPPI17), EC 3.1.3.27
   Water + Phosphatidylglycerophosphate (15-methyl-hexadecanoyl, iso-C17) → Phosphatidylglycerol (15-methyl-hexadecanoyl, iso-C17) + hydrogenphosphate  (cytoplasm)

48. isoheptadecanoyl-CDPdiacylglycerol-serine O-phosphatidyltransferase (PSSAI17), EC 2.7.8.8
   CDP-1,2-diisoheptadecanoylglycerol (15-methyl-hexadecanoyl, iso-C17) + L-serine → CMP + proton + Phosphatidylserine (15-methyl-hexadecanoyl, iso-C17)  (cytoplasm)
   Genes: HMPREF9136_RS01805

49. isoheptadecanoyl-phosphatidylserine decarboxylase (PSDI17), EC 4.1.1.65
   proton + Phosphatidylserine (15-methyl-hexadecanoyl, iso-C17) → Carbon dioxide + Phosphatidylethanolamine (15-methyl-hexadecanoyl, iso-C17)  (cytoplasm)
   Genes: HMPREF9136_RS01800

50. isoheptadecanoyl-glycerol-3-phosphate O-acyltransferase (G3PATI17), EC 2.3.1.15
   Glycerol 3-phosphate + fa11coa, Iso-C17:0 CoA Isoheptadecanoyl-CoA → 1-isoheptadecanoyl-sn-glycerol 3-phosphate (15-methyl-hexadecanoyl, iso-C17) + Coenzyme A  (cytoplasm)

51. isohexadecanoyl-1-acylglycerol-3-phosphate O-acyltransferase (ACOAAGPATI16), EC 2.3.1.51
   1-isohexadecanoyl-sn-glycerol 3-phosphate (14-methyl-pentadecanoyl, iso-C16) + fa6coa,Iso-C16:0 CoA Isohexadecanoyl-CoA → Coenzyme A + proton + 1,2-diisohexadecanoyl-sn-glycerol 3-phosphate (14-methyl-pentadecanoyl, iso-C16)  (cytoplasm)
   Genes: HMPREF9136_RS01270

52. isohexadecanoyl-phosphatidate cytidylyltransferase (DASYNI16), EC 2.7.7.41
   CTP + proton + 1,2-diisohexadecanoyl-sn-glycerol 3-phosphate (14-methyl-pentadecanoyl, iso-C16) → CDP-1,2-diisohexadecanoylglycerol (14-methyl-pentadecanoyl, iso-C16) + Diphosphate  (cytoplasm)
   Genes: HMPREF9136_RS03495

53. isohexadecanoyl-CDPdiacylglycerol-serine O-phosphatidyltransferase (PSSAI16), EC 2.7.8.8
   CDP-1,2-diisohexadecanoylglycerol (14-methyl-pentadecanoyl, iso-C16) + L-serine → CMP + proton + Phosphatidylserine (14-methyl-pentadecanoyl, iso-C16)  (cytoplasm)
   Genes: HMPREF9136_RS01805

54. isohexadecanoyl-phosphatidylserine decarboxylase (PSDI16), EC 4.1.1.65
   proton + Phosphatidylserine (14-methyl-pentadecanoyl, iso-C16) → Carbon dioxide + Phosphatidylethanolamine (14-methyl-pentadecanoyl, iso-C16)  (cytoplasm)
   Genes: HMPREF9136_RS01800

55. anteisopentadecanoyl-1-acylglycerol-3-phosphate O-acyltransferase (ACOAAGPATAI15), EC 2.3.1.51
   1-anteisopentadecanoyl-sn-glycerol 3-phosphate (12-methyl-tetradecanoyl, anteiso-C15) + fa4coa,Anteiso-C15:0 CoA Anteisopentadecanoyl-CoA → Coenzyme A + proton + 1,2-dianteisopentadecanoyl-sn-glycerol 3-phosphate (12-methyl-tetradecanoyl, anteiso-C15)  (cytoplasm)
   Genes: HMPREF9136_RS01270

56. anteisopentadecanoyl-phosphatidate cytidylyltransferase (DASYNAI15), EC 2.7.7.41
   CTP + proton + 1,2-dianteisopentadecanoyl-sn-glycerol 3-phosphate (12-methyl-tetradecanoyl, anteiso-C15) → CDP-1,2-dianteisopentadecanoylglycerol (12-methyl-tetradecanoyl, anteiso-C15) + Diphosphate  (cytoplasm)
   Genes: HMPREF9136_RS03495

57. anteisopentadecanoyl-CDPdiacylglycerol-serine O-phosphatidyltransferase (PSSAAI15), EC 2.7.8.8
   CDP-1,2-dianteisopentadecanoylglycerol (12-methyl-tetradecanoyl, anteiso-C15) + L-serine → CMP + proton + Phosphatidylserine (12-methyl-tetradecanoyl, anteiso-C15)  (cytoplasm)
   Genes: HMPREF9136_RS01805

58. anteisopentadecanoyl-phosphatidylserine decarboxylase (PSDAI15), EC 4.1.1.65
   proton + Phosphatidylserine (12-methyl-tetradecanoyl, anteiso-C15) → Carbon dioxide + Phosphatidylethanolamine (12-methyl-tetradecanoyl, anteiso-C15)  (cytoplasm)
   Genes: HMPREF9136_RS01800

59. anteisoheptadecanoyl-1-acylglycerol-3-phosphate O-acyltransferase (ACOAAGPATAI17), EC 2.3.1.51
   1-anteisoheptadecanoyl-sn-glycerol 3-phosphate (14-methyl-hexadecanoyl, anteiso-C17) + fa12coa,Anteiso-C17:0 CoA Anteisoheptadecanoyl-CoA → Coenzyme A + 1,2-dianteisoheptadecanoyl-sn-glycerol 3-phosphate (14-methyl-hexadecanoyl, anteiso-C17)  (cytoplasm)
   Genes: HMPREF9136_RS01270

60. anteisoheptadecanoyl-phosphatidate cytidylyltransferase (DASYNAI17), EC 2.7.7.41
   CTP + proton + 1,2-dianteisoheptadecanoyl-sn-glycerol 3-phosphate (14-methyl-hexadecanoyl, anteiso-C17) → CDP-1,2-dianteisoheptadecanoylglycerol (14-methyl-hexadecanoyl, anteiso-C17) + Diphosphate  (cytoplasm)
   Genes: HMPREF9136_RS03495

61. anteisoheptadecanoyl-CDPdiacylglycerolsn-glycerol-3-phosphate 3-phosphatidyltransferase (PGSAAI17), EC 2.7.8.5
   CDP-1,2-dianteisoheptadecanoylglycerol (14-methyl-hexadecanoyl, anteiso-C17) + Glycerol 3-phosphate → CMP + proton + Phosphatidylglycerophosphate (14-methyl-hexadecanoyl, anteiso-C17)  (cytoplasm)

62. anteisoheptadecanoyl-Phosphatidylglycerophosphate phosphohydrolase (PGPPAI17), EC 3.1.3.27
   Water + Phosphatidylglycerophosphate (14-methyl-hexadecanoyl, anteiso-C17) → Phosphatidylglycerol (14-methyl-hexadecanoyl, anteiso-C17) + hydrogenphosphate  (cytoplasm)

63. anteisoheptadecanoyl-CDPdiacylglycerol-serine O-phosphatidyltransferase (PSSAAI17), EC 2.7.8.8
   CDP-1,2-dianteisoheptadecanoylglycerol (14-methyl-hexadecanoyl, anteiso-C17) + L-serine → CMP + proton + Phosphatidylserine (14-methyl-hexadecanoyl, anteiso-C17)  (cytoplasm)
   Genes: HMPREF9136_RS01805

64. anteisoheptadecanoyl-phosphatidylserine decarboxylase (PSDAI17), EC 4.1.1.65
   proton + Phosphatidylserine (14-methyl-hexadecanoyl, anteiso-C17) → Carbon dioxide + Phosphatidylethanolamine (14-methyl-hexadecanoyl, anteiso-C17)  (cytoplasm)
   Genes: HMPREF9136_RS01800

65. anteisoheptadecanoyl-glycerol-3-phosphate O-acyltransferase (G3PATAI17), EC 2.3.1.15
   fa12coa,Anteiso-C17:0 CoA Anteisoheptadecanoyl-CoA + Glycerol 3-phosphate → 1-anteisoheptadecanoyl-sn-glycerol 3-phosphate (14-methyl-hexadecanoyl, anteiso-C17) + Coenzyme A  (cytoplasm)

66. CDP-diacylglycerol synthetase (n-C12:0) (DASYN120), EC 2.7.7.41
   CTP + proton + 1,2-didodecanoyl-sn-glycerol 3-phosphate → CDP-1,2-didodecanoylglycerol + Diphosphate  (cytoplasm)
   Genes: HMPREF9136_RS03495

67. Phosphatidylserine syntase (n-C12:0) (PSSA120), EC 2.7.8.8
   CDP-1,2-didodecanoylglycerol + L-serine → CMP + proton + phosphatidylserine (didodecanoyl, n-C12:0)  (cytoplasm)
   Genes: HMPREF9136_RS01805

68. Phosphatidylserine decarboxylase (n-C12:0) (PSD120), EC 4.1.1.65
   proton + phosphatidylserine (didodecanoyl, n-C12:0) → Carbon dioxide + phosphatidylethanolamine (didodecanoyl, n-C12:0)  (cytoplasm)
   Genes: HMPREF9136_RS01800

69. 1-tetradecanoyl-sn-glycerol 3-phosphate O-acyltransferase (n-C14:0) (AGPAT140), EC 2.3.1.51
   1-tetradecanoyl-sn-glycerol 3-phosphate + Myristoyl-ACP (n-C14:0ACP) → acyl carrier protein + 1,2-ditetradecanoyl-sn-glycerol 3-phosphate  (cytoplasm)
   Genes: HMPREF9136_RS01270

70. 1-tetradec-7-enoyl-sn-glycerol 3-phosphate O-acyltransferase (n-C14:1) (AGPAT141), EC 2.3.1.51
   1-tetradec-7-enoyl-sn-glycerol 3-phosphate + cis-tetradec-7-enoyl-[acyl-carrier protein] (n-C14:1) → acyl carrier protein + 1,2-ditetradec-7-enoyl-sn-glycerol 3-phosphate  (cytoplasm)
   Genes: HMPREF9136_RS01270

71. CDP-diacylglycerol synthetase (n-C14:1) (DASYN141), EC 2.7.7.41
   CTP + proton + 1,2-ditetradec-7-enoyl-sn-glycerol 3-phosphate → CDP-1,2-ditetradec-7-enoylglycerol + Diphosphate  (cytoplasm)
   Genes: HMPREF9136_RS03495

72. Phosphatidylserine syntase (n-C14:1) (PSSA141), EC 2.7.8.8
   CDP-1,2-ditetradec-7-enoylglycerol + L-serine → CMP + proton + phosphatidylserine (ditetradec-7-enoyl, n-C14:1)  (cytoplasm)
   Genes: HMPREF9136_RS01805

73. Phosphatidylserine decarboxylase (n-C14:1) (PSD141), EC 4.1.1.65
   proton + phosphatidylserine (ditetradec-7-enoyl, n-C14:1) → Carbon dioxide + phosphatidylethanolamine (ditetradec-7-enoyl, n-C14:1)  (cytoplasm)
   Genes: HMPREF9136_RS01800

74. 1-hexadecanoyl-sn-glycerol 3-phosphate O-acyltransferase (n-C16:0) (AGPAT160), EC 2.3.1.51
   1-hexadecanoyl-sn-glycerol 3-phosphate + Palmitoyl-ACP (n-C16:0ACP) → acyl carrier protein + 1,2-dihexadecanoyl-sn-glycerol 3-phosphate  (cytoplasm)
   Genes: HMPREF9136_RS01270

75. 1-hexadec-7-enoyl-sn-glycerol 3-phosphate O-acyltransferase (n-C16:1) (AGPAT161), EC 2.3.1.51
   1-hexadec-9-enoyl-sn-glycerol 3-phosphate + cis-hexadec-9-enoyl-[acyl-carrier protein] (n-C16:1) → acyl carrier protein + 1,2-dihexadec-9-enoyl-sn-glycerol 3-phosphate  (cytoplasm)
   Genes: HMPREF9136_RS01270

76. CDP-diacylglycerol synthetase (n-C16:1) (DASYN161), EC 2.7.7.41
   CTP + proton + 1,2-dihexadec-9-enoyl-sn-glycerol 3-phosphate → CDP-1,2-dihexadec-9-enoylglycerol + Diphosphate  (cytoplasm)
   Genes: HMPREF9136_RS03495

77. Phosphatidylserine syntase (n-C16:1) (PSSA161), EC 2.7.8.8
   CDP-1,2-dihexadec-9-enoylglycerol + L-serine → CMP + proton + phosphatidylserine (dihexadec-9-enoyl, n-C16:1)  (cytoplasm)
   Genes: HMPREF9136_RS01805

78. Phosphatidylserine decarboxylase (n-C16:1) (PSD161), EC 4.1.1.65
   proton + phosphatidylserine (dihexadec-9-enoyl, n-C16:1) → Carbon dioxide + phosphatidylethanolamine (dihexadec-9enoyl, n-C16:1)  (cytoplasm)
   Genes: HMPREF9136_RS01800

79. 1-octadec-7-enoyl-sn-glycerol 3-phosphate O-acyltransferase (n-C18:1) (AGPAT181), EC 2.3.1.51
   1-octadec-11-enoyl-sn-glycerol 3-phosphate + cis-octadec-11-enoyl-[acyl-carrier protein] (n-C18:1) → acyl carrier protein + 1,2-dioctadec-11-enoyl-sn-glycerol 3-phosphate  (cytoplasm)
   Genes: HMPREF9136_RS01270

80. CDP-diacylglycerol synthetase (n-C18:1) (DASYN181), EC 2.7.7.41
   CTP + proton + 1,2-dioctadec-11-enoyl-sn-glycerol 3-phosphate → CDP-1,2-dioctadec-11-enoylglycerol + Diphosphate  (cytoplasm)
   Genes: HMPREF9136_RS03495

81. Phosphatidylserine syntase (n-C18:1) (PSSA181), EC 2.7.8.8
   CDP-1,2-dioctadec-11-enoylglycerol + L-serine → CMP + proton + phosphatidylserine (dioctadec-11-enoyl, n-C18:1)  (cytoplasm)
   Genes: HMPREF9136_RS01805

82. Phosphatidylserine decarboxylase (n-C18:1) (PSD181), EC 4.1.1.65
   proton + phosphatidylserine (dioctadec-11-enoyl, n-C18:1) → Carbon dioxide + phosphatidylethanolamine (dioctadec-11-enoyl, n-C18:1)  (cytoplasm)
   Genes: HMPREF9136_RS01800

83. glycerol-3-phosphate acyltransferase (C18:0) (G3PAT180), EC 2.3.1.15
   Glycerol 3-phosphate + Octadecanoyl-ACP (n-C18:0ACP) → 1-octadecanoyl-sn-glycerol 3-phosphate + acyl carrier protein  (cytoplasm)

84. 1-octadecanoyl-sn-glycerol 3-phosphate O-acyltransferase (n-C18:0) (AGPAT180), EC 2.3.1.51
   1-octadecanoyl-sn-glycerol 3-phosphate + Octadecanoyl-ACP (n-C18:0ACP) → acyl carrier protein + 1,2-dioctadecanoyl-sn-glycerol 3-phosphate  (cytoplasm)
   Genes: HMPREF9136_RS01270

85. glycerol-3-phosphate cytidylyltransferase (G3PCT), EC 2.7.7.39
   CTP + Glycerol 3-phosphate + proton → CDPglycerol + Diphosphate  (cytoplasm)
   Genes: HMPREF9136_RS10670 or HMPREF9136_RS10675

86. Glycerol-3-Phosphate Dehydrogenase (NAD) (G3PD1), EC 1.1.1.94
   Glycerol 3-phosphate + Nicotinamide adenine dinucleotide ⇌ Dihydroxyacetone phosphate + proton + Nicotinamide adenine dinucleotide - reduced  (cytoplasm)
   Genes: HMPREF9136_RS07785

87. Alkaline Phosphatase (ALKP), EC 3.1.3.1
   Dihydroxyacetone phosphate + Water → glycerone + hydrogenphosphate  (cytoplasm)
   Genes: HMPREF9136_RS09930 or HMPREF9136_RS10870

88. glycerol-3-phosphate dehydrogenase (NADP) (G3PD2), EC 1.1.1.94
   Glycerol 3-phosphate + Nicotinamide adenine dinucleotide phosphate → Dihydroxyacetone phosphate + proton + Nicotinamide adenine dinucleotide phosphate - reduced  (cytoplasm)
   Genes: HMPREF9136_RS07785

Genes: HMPREF9136_RS11870, HMPREF9136_RS01270, HMPREF9136_RS09930, HMPREF9136_RS10870, HMPREF9136_RS09720, HMPREF9136_RS03590, HMPREF9136_RS03495, HMPREF9136_RS10670, HMPREF9136_RS10675, HMPREF9136_RS07785, HMPREF9136_RS01800, HMPREF9136_RS01805